Path2Models BMID000000142829: Starch and sucrose metabolism
Organism: Methanosaeta harundinacea (strain 6Ac)
5 reactions and 4 genes.
The model assigns no subsystems; reactions are grouped by the KEGG pathway of their KEGG reaction, so a group may be only a fragment of its pathway. Arrows are two-way because the pipeline did not curate directions.

1. alpha-D-Glucose 6-phosphate ketol-isomerase (MNXR35757_i), EC 5.3.1.9
   beta-D-fructofuranose 6-phosphate(2-) <-> alpha-D-glucose 6-phosphate(2-)  (intracellular)
   Genes: MHAR_RS07680 [Mhar_1497]

2. ATP:alpha-D-glucose 6-phosphotransferase (MNXR14890_i), EC 2.7.1.1, 2.7.1.2
   H(+) + alpha-D-glucose 6-phosphate(2-) + ADP <-> ATP + alpha-D-glucose  (intracellular)
   Genes: MHAR_RS04640 [Mhar_0897]

3. alpha-D-Glucose 6-phosphate phosphohydrolase (MNXR14892_i), EC 3.1.3.9
   H2O + alpha-D-glucose 6-phosphate(2-) <-> phosphate + alpha-D-glucose  (intracellular)
   Genes: MHAR_RS04640 [Mhar_0897]

4. 1,4-alpha-D-Glucan:orthophosphate alpha-D-glucosyltransferase (MNXR59323_i), EC 2.4.1.1
   linear maltodextrin + alpha-D-glucose 1-phosphate(2-) <-> starch + phosphate  (intracellular)
   Genes: glgP [Mhar_0930] or glgP [Mhar_1230] or glgP [Mhar_2200]

5. 1,4-(1,3;1,4)-beta-D-Glucan 4-glucanohydrolase (MNXR35779_i), EC 3.2.1.4, 3.2.1.91
   H2O + Cellulose <-> cellobiose + Cellulose  (intracellular)
   Genes: MHAR_RS10440 [Mhar_2047]

Genes: MHAR_RS07680, MHAR_RS04640, MHAR_RS10440, glgP